Photobacterium_phosphoreum_S48_bc43__testmultiplegenomes.RAST.fbamodel (TheMEMOLab/SalmonMicrobialGenomeAtlas_SMGA): Valine, leucine and isoleucine degradation
Organism: Photobacterium phosphoreum
8 reactions and 10 genes.
The model file names no subsystems; reactions are grouped by the subsystem or pathway that their identifiers have in BiGG, VMH, KEGG or MetaCyc, so a group may be only a fragment of its pathway.

- NAD + 2-methyl-3-hydroxy-butyryl-CoA <=> NADH + H+ + 2-Methylacetoacetyl-CoA in the cytosol_0. (2S,3S)-3-hydroxy-2-methylbutanoyl-CoA:NAD+ oxidoreductase (EC 1.1.1.178, 1.1.1.35), encoded by Photobacterium_phosphoreum_S48_bc43__testmultiplegenomes.RAST.CDS.1088 or Photobacterium_phosphoreum_S48_bc43__testmultiplegenomes.RAST.CDS.135 or Photobacterium_phosphoreum_S48_bc43__testmultiplegenomes.RAST.CDS.1090 or Photobacterium_phosphoreum_S48_bc43__testmultiplegenomes.RAST.CDS.1089.
- Acetyl-CoA + Propionyl-CoA <=> CoA + 2-Methylacetoacetyl-CoA in the cytosol_0. acetyl CoA propanoyl CoA 2 C acetyltransferase (EC 2.3.1.16, 2.3.1.9), encoded by Photobacterium_phosphoreum_S48_bc43__testmultiplegenomes.RAST.CDS.1087 or Photobacterium_phosphoreum_S48_bc43__testmultiplegenomes.RAST.CDS.1086 or Photobacterium_phosphoreum_S48_bc43__testmultiplegenomes.RAST.CDS.136 or Photobacterium_phosphoreum_S48_bc43__testmultiplegenomes.RAST.CDS.3783.
- 2-Oxoglutarate + L-Isoleucine <=> L-Glutamate + 3MOP in the cytosol_0. L-Isoleucine:2-oxoglutarate aminotransferase (EC 2.6.1.42), encoded by Photobacterium_phosphoreum_S48_bc43__testmultiplegenomes.RAST.CDS.200.
- 2-Oxoglutarate + L-Valine <=> L-Glutamate + 3-Methyl-2-oxobutanoate in the cytosol_0. L-Valine:2-oxoglutarate aminotransferase (EC 2.6.1.42, 2.6.1.6), encoded by Photobacterium_phosphoreum_S48_bc43__testmultiplegenomes.RAST.CDS.200.
- 2-Oxoglutarate + L-Leucine <=> L-Glutamate + 4MOP in the cytosol_0. L-Leucine:2-oxoglutarate aminotransferase (EC 2.6.1.42, 2.6.1.6, 2.6.1.67), encoded by Photobacterium_phosphoreum_S48_bc43__testmultiplegenomes.RAST.CDS.200.
- H2O + Methacrylyl-CoA <=> (S)-3-Hydroxyisobutyryl-CoA in the cytosol_0. (S)-3-Hydroxyisobutyryl-CoA hydro-lyase (EC 4.2.1.17), encoded by Photobacterium_phosphoreum_S48_bc43__testmultiplegenomes.RAST.CDS.1090 or Photobacterium_phosphoreum_S48_bc43__testmultiplegenomes.RAST.CDS.1089 or Photobacterium_phosphoreum_S48_bc43__testmultiplegenomes.RAST.CDS.1088 or Photobacterium_phosphoreum_S48_bc43__testmultiplegenomes.RAST.CDS.135.
- H2O + (S)-3-Hydroxyisobutyryl-CoA => CoA + H+ + 3-Hydroxyisobutyrate in the cytosol_0. (S)-3-Hydroxyisobutyryl-CoA hydrolase (EC 3.1.2.4), encoded by Photobacterium_phosphoreum_S48_bc43__testmultiplegenomes.RAST.CDS.4403.
- 2-methyl-3-hydroxy-butyryl-CoA <=> H2O + Tiglyl-CoA in the cytosol_0. (2S,3S)-3-Hydroxy-2-methylbutanoyl-CoA hydro-liase (EC 4.2.1.17), encoded by Photobacterium_phosphoreum_S48_bc43__testmultiplegenomes.RAST.CDS.1089 or Photobacterium_phosphoreum_S48_bc43__testmultiplegenomes.RAST.CDS.1090 or Photobacterium_phosphoreum_S48_bc43__testmultiplegenomes.RAST.CDS.135 or Photobacterium_phosphoreum_S48_bc43__testmultiplegenomes.RAST.CDS.1088.